# Amino acid metabolism > serine group amino acid biosynthesis > cysteine

Organism: Marchantia polymorpha
Source: MapMan bin assignment (MapMan store resource 538)

Amino acid metabolism > serine group amino acid biosynthesis > cysteine > serine O-acetyltransferase (SAT) (3):
- mapoly0010s0095
- mapoly0029s0059
- mapoly0076s0098

Amino acid metabolism > serine group amino acid biosynthesis > cysteine > O-acetylserine sulfydrylase (OASS) (1):
- mapoly0008s0245

Identifier: 4.4.2
Parent bin: Amino acid metabolism > serine group amino acid biosynthesis
Child terms with annotated genes: Amino acid metabolism > serine group amino acid biosynthesis > cysteine > serine O-acetyltransferase (SAT) (3); Amino acid metabolism > serine group amino acid biosynthesis > cysteine > O-acetylserine sulfydrylase (OASS) (1)
